Organism: Erigeron canadensis
Source: MapMan bin assignment (PLAZA 5.0)

Genes assigned to this bin (15):
ECA232G3355, ECA233G3901, ECA233G5423, ECA233G5745, ECA236G3168, ECA238G1911, ECA238G2055, ECA238G2450, ECA238G2881, ECA240G1295, ECA240G2203, ECA240G2954, ECA246G0380, ECA247G3662, ECA248G3643

MapMan bin: Cytoskeleton organisation > microtubular network > Kinesin microtubule-based motor protein activities > motor protein (Kinesin-7)
Identifier: 20.1.3.6
Parent bin: Cytoskeleton organisation > microtubular network > Kinesin microtubule-based motor protein activities
